A KEGG organism pathway
Organism: Nitrosomonas communis (Prokaryotes > Bacteria > Betaproteobacteria > Nitrosomonas)
Derived from the reference map by orthology, which does not show that the pathway is active here.

Reaction sequence 1:
1) Pyruvate + Thiamin diphosphate => 2-(alpha-Hydroxyethyl)thiamine diphosphate. Pyruvate + Thiamin diphosphate <=> 2-(alpha-Hydroxyethyl)thiamine diphosphate + CO2 (R00014, EC 1.2.4.1). Catalysed by pyruvate dehydrogenase E1 component: aceE (AAW31_15025).
2) 2-(alpha-Hydroxyethyl)thiamine diphosphate + Enzyme N6-(lipoyl)lysine <=> [Dihydrolipoyllysine-residue acetyltransferase] S-acetyldihydrolipoyllysine + Thiamin diphosphate (R03270, EC 1.2.4.1). Catalysed by pyruvate dehydrogenase E1 component: aceE.
3) [Dihydrolipoyllysine-residue acetyltransferase] S-acetyldihydrolipoyllysine => Acetyl-CoA + Enzyme N6-(dihydrolipoyl)lysine. Acetyl-CoA + Enzyme N6-(dihydrolipoyl)lysine <=> CoA + [Dihydrolipoyllysine-residue acetyltransferase] S-acetyldihydrolipoyllysine (R02569, EC 2.3.1.12). Catalysed by pyruvate dehydrogenase E2 component (dihydrolipoyllysine-residue acetyltransferase): AAW31_15020.
Alternative to steps 1-3: Pyruvate => Acetyl-CoA. Pyruvate + CoA + NAD+ <=> Acetyl-CoA + CO2 + NADH + H+ (R00209, EC 1.2.1.104). Catalysed by pyruvate dehydrogenase E1 component: aceE; dihydrolipoyl dehydrogenase: AAW31_03535, AAW31_14310, AAW31_15560; pyruvate dehydrogenase E2 component (dihydrolipoyllysine-residue acetyltransferase): AAW31_15020.
4) Enzyme N6-(dihydrolipoyl)lysine <=> Enzyme N6-(lipoyl)lysine. Enzyme N6-(dihydrolipoyl)lysine + NAD+ <=> Enzyme N6-(lipoyl)lysine + NADH + H+ (R07618, EC 1.8.1.4). Catalysed by dihydrolipoyl dehydrogenase: AAW31_03535, AAW31_14310, AAW31_15560.

Reaction sequence 2:
1) Octanoyl-[acp] => [Lipoyl-carrier protein E2]-N6-octanoyl-L-lysine. Octanoyl-[acp] + Lipoyl-carrier protein E2 <=> [Lipoyl-carrier protein E2]-N6-octanoyl-L-lysine + Acyl-carrier protein (R12427, EC 2.3.1.181). Catalysed by lipoyl(octanoyl) transferase: AAW31_11380.
2) [Lipoyl-carrier protein E2]-N6-octanoyl-L-lysine => Enzyme N6-(dihydrolipoyl)lysine. [Lipoyl-carrier protein E2]-N6-octanoyl-L-lysine + [Fe-S] cluster scaffold protein carrying a [4Fe-4S]2+ cluster + 2 S-Adenosyl-L-methionine + 2 Reduced [2Fe-2S] ferredoxin + 8 H+ <=> Enzyme N6-(dihydrolipoyl)lysine + [Fe-S] cluster scaffold protein + 2 Hydrogen sulfide + 4 Fe2+ + 2 L-Methionine + 2 5'-Deoxyadenosine + 2 Oxidized [2Fe-2S] ferredoxin (R12423, EC 2.8.1.8). Catalysed by lipoyl synthase: AAW31_11375.
3) From the substrate of step 1: Octanoyl-[acp] => [Glycine cleavage system H]-N6-octanoyl-L-lysine. Octanoyl-[acp] + Glycine cleavage system H <=> [Glycine cleavage system H]-N6-octanoyl-L-lysine + Acyl-carrier protein (R12428, EC 2.3.1.181). Catalysed by lipoyl(octanoyl) transferase: AAW31_11380.
4) [Glycine cleavage system H]-N6-octanoyl-L-lysine => Dihydrolipoylprotein. [Glycine cleavage system H]-N6-octanoyl-L-lysine + [Fe-S] cluster scaffold protein carrying a [4Fe-4S]2+ cluster + 2 S-Adenosyl-L-methionine + 2 Reduced [2Fe-2S] ferredoxin + 8 H+ <=> Dihydrolipoylprotein + [Fe-S] cluster scaffold protein + 2 Hydrogen sulfide + 4 Fe2+ + 2 L-Methionine + 2 5'-Deoxyadenosine + 2 Oxidized [2Fe-2S] ferredoxin (R12424, EC 2.8.1.8). Catalysed by lipoyl synthase: AAW31_11375.

Reaction sequence 3:
1) Glycine + Lipoylprotein <=> [Protein]-S8-aminomethyldihydrolipoyllysine + CO2 (R03425, EC 1.4.4.2). Catalysed by glycine cleavage system P protein (glycine dehydrogenase) subunit 1: AAW31_14255; glycine cleavage system P protein (glycine dehydrogenase) subunit 2: AAW31_14260.
2) [Protein]-S8-aminomethyldihydrolipoyllysine + Tetrahydrofolate <=> Dihydrolipoylprotein + 5,10-Methylenetetrahydrofolate + Ammonia (R04125, EC 2.1.2.10). Catalysed by glycine cleavage system T protein (aminomethyltransferase): AAW31_14245.
3) Dihydrolipoylprotein <=> Lipoylprotein. Dihydrolipoylprotein + NAD+ <=> Lipoylprotein + NADH + H+ (R03815, EC 1.8.1.4). Catalysed by dihydrolipoyl dehydrogenase: AAW31_03535, AAW31_14310, AAW31_15560.
4) From the substrate of step 2: Glycine + Tetrahydrofolate => Ammonia + 5,10-Methylenetetrahydrofolate. Glycine + Tetrahydrofolate + NAD+ <=> 5,10-Methylenetetrahydrofolate + Ammonia + CO2 + NADH + H+ (R01221, EC 1.4.1.27). Catalysed by glycine cleavage system P protein (glycine dehydrogenase) subunit 1: AAW31_14255; glycine cleavage system P protein (glycine dehydrogenase) subunit 2: AAW31_14260; dihydrolipoyl dehydrogenase: AAW31_03535, AAW31_14310, AAW31_15560; glycine cleavage system T protein (aminomethyltransferase): AAW31_14245; glycine cleavage system H protein: AAW31_14250.

Further reactions:
2-Oxoglutarate + Thiamin diphosphate => 3-Carboxy-1-hydroxypropyl-ThPP. 2-Oxoglutarate + Thiamin diphosphate <=> 3-Carboxy-1-hydroxypropyl-ThPP + CO2 (R00621, EC 1.2.4.2). Catalysed by 2-oxoglutarate dehydrogenase E1 component: sucA (AAW31_16435).
3-Carboxy-1-hydroxypropyl-ThPP + Enzyme N6-(lipoyl)lysine <=> [Dihydrolipoyllysine-residue succinyltransferase] S-succinyldihydrolipoyllysine + Thiamin diphosphate (R03316, EC 1.2.4.2). Catalysed by 2-oxoglutarate dehydrogenase E1 component: sucA.
[Dihydrolipoyllysine-residue succinyltransferase] S-glutaryldihydrolipoyllysine => Enzyme N6-(dihydrolipoyl)lysine + Glutaryl-CoA. Glutaryl-CoA + Enzyme N6-(dihydrolipoyl)lysine <=> CoA + [Dihydrolipoyllysine-residue succinyltransferase] S-glutaryldihydrolipoyllysine (R02571, EC 2.3.1.61). Catalysed by 2-oxoglutarate dehydrogenase E2 component (dihydrolipoamide succinyltransferase): AAW31_16440.
[Dihydrolipoyllysine-residue succinyltransferase] S-succinyldihydrolipoyllysine => Succinyl-CoA + Enzyme N6-(dihydrolipoyl)lysine. Succinyl-CoA + Enzyme N6-(dihydrolipoyl)lysine <=> CoA + [Dihydrolipoyllysine-residue succinyltransferase] S-succinyldihydrolipoyllysine (R02570, EC 2.3.1.61). Catalysed by 2-oxoglutarate dehydrogenase E2 component (dihydrolipoamide succinyltransferase): AAW31_16440.

This pathway is Lipoic acid metabolism - Nitrosomonas communis.
KEGG pathway nco00785
Class: Metabolism > Metabolism of cofactors and vitamins

Modules complete in this genome:
Glycine cleavage system (M00621)
Pyruvate oxidation, pyruvate => acetyl-CoA (M00307)
Lipoic acid biosynthesis, plants and bacteria, octanoyl-ACP => dihydrolipoyl-E2/H (M00881)
